Malonyl-CoA biosynthesis in Simonsiella muelleri ATCC 29453

Class: Lipid metabolism. Proteins placed by automatic annotation (unreviewed entries).

Sub-pathway: malonyl-CoA from acetyl-CoA
Step 1 of 1: biotin carboxylase (EC 6.3.4.14). Genes: HMPREF9021_00216 (V9H9K3)
  N(6)-biotinyl-L-lysyl-[protein] + hydrogencarbonate + ATP = N(6)-carboxybiotinyl-L-lysyl-[protein] + ADP + phosphate + H(+) [RHEA:13501]
Step 1 of 1: acetyl-CoA carboxytransferase (EC 2.1.3.15). Genes: accA (HMPREF9021_00574, V9H639), accD (HMPREF9021_01373, V9HC01)
  N(6)-carboxybiotinyl-L-lysyl-[protein] + acetyl-CoA = N(6)-biotinyl-L-lysyl-[protein] + malonyl-CoA [RHEA:54728]
